# Efferocytosis - Amphimedon queenslandica (sponge)
KEGG pathway aqu04148
Organism: Amphimedon queenslandica (sponge) (Eukaryotes > Animals > other Metazoa > Poriferans)
Projected from a reference pathway through KEGG orthologs, so not all of it need apply to this organism.
Class: Cellular Processes > Transport and catabolism

[Interactions and regulation (reference wiring, genes placed by orthology)]
Key: -> activation, -| inhibition, => induced expression, =| repressed expression, --- binding, -+- dissociation, ..> indirect effect, -/- lost interaction, ... state change.
100640826 [ANO4]/100640950 [ANO4] ... Phosphatidylserine
105311941 [ADAM17] group (105311941 [ADAM17], 105312617 [ADAM17], 105315908 [ADAM17], 100632085 [ADAM10], 105314001 [ADAM10], 109584186 [ADAM10]) -| 100636458 [MERTK]
100636458 [MERTK] -> 100632128 [ERK] (indirect effect)
100632128 [ERK] => 100634808 [ATP2A] (indirect effect)
100634808 [ATP2A] -| 100632395 [CAMK2]/100633391 [CAMK2] (indirect effect)
100632395 [CAMK2]/100633391 [CAMK2] phosphorylates 100633043 [P38]/100638502 [P38]/100638630 [P38]
100633043 [P38]/100638502 [P38]/100638630 [P38] phosphorylates 100640836 [MAPKAPK2]
100640836 [MAPKAPK2] ... 100635761 [ALOX5] (phosphorylation)
109587449 [AXL] --- 100641931 [ELMO1]
100641931 [ELMO1] --- 100636268 [DOCK1]
100636268 [DOCK1] -> 100631503 [RAC1] group (100631503 [RAC1], 100634481 [RAC1], 100635674 [RAC1], 100636749 [RAC1], 100636875 [RAC1], 100637794 [RAC1], 100638266 [RAC1], 100638458 [RAC1], 100639168 [RAC1], 109580682 [RAC1], 109580687 [RAC1])
100631503 [RAC1] group -> 100642126 [ABCA1]
105316829 [GULP1] -> 100631503 [RAC1] group
100638124 [MAP2K1] phosphorylates 100632128 [ERK]
100636612 [CRK] -> 100636268 [DOCK1] (binding/association)
100631746 [RAB5C] --- 100637077 [VPS3] group (100637077 [VPS3], 100635891 [VPS8], 100632536 [VPS11], 100632999 [VPS16], 100638935 [VPS18], 100632912 [VPS33A])
S-Adenosyl-L-methionine -> 100642138 [DNMT3]
100642138 [DNMT3] -| 100637025 [DUSP2S] (indirect effect)
100637025 [DUSP2S] -| 100632128 [ERK]
NAD+ -> 100639948 [SIRT1]
100632536 [VPS11] group (100632536 [VPS11], 100632999 [VPS16], 100638935 [VPS18], 100632912 [VPS33A], 100642013 [VPS39], 105315617 [VPS39], 100638922 [VPS41]) --- 100634257 [RAB7A]

[Genes]
105315216: caspase-3-like [K02187; EC 3.4.22.56]
105315880: caspase-3-like isoform X2 [K02187; EC 3.4.22.56]
105316185: caspase-3-like [K02187; EC 3.4.22.56]
109583632: caspase-3-like [K02187; EC 3.4.22.56]
109586426: caspase-9-like [K02187; EC 3.4.22.56]
109588926: caspase-2-like [K02187; EC 3.4.22.56]
100632946: sphingosine kinase 2-like isoform X1 [K04718; EC 2.7.1.91]
105313400: sphingosine kinase 2-like [K04718; EC 2.7.1.91]
100642126: ATP-binding cassette sub-family A member 2-like [K05641]
105311941: ADAM 17-like protease [K06059; EC 3.4.24.86]
105312617: disintegrin and metalloproteinase domain-containing protein 17-like [K06059; EC 3.4.24.86]
105315908: disintegrin and metalloproteinase domain-containing protein 17-like [K06059; EC 3.4.24.86]
100632085: disintegrin and metalloproteinase domain-containing protein 10-like [K06704; EC 3.4.24.81]
105314001: disintegrin and metalloproteinase domain-containing protein 10-like [K06704; EC 3.4.24.81]
109584186: disintegrin and metalloproteinase domain-containing protein 10-like [K06704; EC 3.4.24.81]
100635962: protein cycle-like [K09097]
100632128: mitogen-activated protein kinase 1-like [K04371; EC 2.7.11.24]
100636458: uncharacterized protein LOC100636458 isoform X1 [K05117; EC 2.7.10.1]
100632678: cartilage oligomeric matrix protein-like isoform X1 [K16857]
100638124: dual specificity mitogen-activated protein kinase kinase 1-like [K04368; EC 2.7.12.2]
100642138: DNA (cytosine-5)-methyltransferase 3A-like isoform X1 [K17398; EC 2.1.1.37]
100638625: cyclic AMP-dependent transcription factor ATF-1-like [K05870]
100634808: calcium-transporting ATPase sarcoplasmic/endoplasmic reticulum type-like [K05853; EC 7.2.2.10]
100632395: calcium/calmodulin-dependent protein kinase type II delta chain-like [K04515; EC 2.7.11.17]
100633391: calcium/calmodulin-dependent protein kinase type II alpha chain [K04515; EC 2.7.11.17]
100633043: mitogen-activated protein kinase 14-like [K04441; EC 2.7.11.24]
100638502: mitogen-activated protein kinase 14-like [K04441; EC 2.7.11.24]
100638630: mitogen-activated protein kinase 14-like isoform X1 [K04441; EC 2.7.11.24]
100640836: MAP kinase-activated protein kinase 2-like [K04443; EC 2.7.11.1]
100635761: arachidonate 5-lipoxygenase-like [K00461; EC 1.13.11.34]
100637025: dual specificity protein phosphatase 2-like [K04459; EC 3.1.3.16, 3.1.3.48]
100640826: anoctamin-7-like [K19499]
100640950: anoctamin-7-like isoform X1 [K19499]
100636987: integrin alpha-V-like [K06487]
109587449: uncharacterized protein LOC109587449 [K05115; EC 2.7.10.1]
100636612: crk-like protein [K04438]
100641931: engulfment and cell motility protein 1-like [K12366]
100636268: dedicator of cytokinesis protein 1 isoform X1 [K13708]
100631503: ras-related C3 botulinum toxin substrate 1-like [K04392]
100634481: ras-related C3 botulinum toxin substrate 1-like [K04392]
100635674: ras-related C3 botulinum toxin substrate 1-like [K04392]
100636749: ras-related C3 botulinum toxin substrate 1-like [K04392]
100636875: ras-related C3 botulinum toxin substrate 1-like isoform X2 [K04392]
100637794: ras-related C3 botulinum toxin substrate 1 [K04392]
100638266: ras-related C3 botulinum toxin substrate 1-like [K04392]
100638458: ras-related C3 botulinum toxin substrate 1-like [K04392]
100639168: ras-related C3 botulinum toxin substrate 1-like [K04392]
109580682: rho-related protein racC-like [K04392]
109580687: ras-related C3 botulinum toxin substrate 2-like [K04392]
100638732: calreticulin-like [K08057]
105316829: uncharacterized protein LOC105316829 [K23285]
100631746: ras-related protein Rab-5C-like [K07889]
100637077: transforming growth factor-beta receptor-associated protein 1-like [K20177]
100635891: vacuolar protein sorting-associated protein 8 homolog [K20178]
100632536: vacuolar protein sorting-associated protein 11 homolog [K20179]
100632999: vacuolar protein sorting-associated protein 16 homolog [K20180]
100638935: vacuolar protein sorting-associated protein 18 homolog [K20181]
100632912: vacuolar protein sorting-associated protein 33A-like [K20182]
100636499: ras-related protein Rab-14-like [K07881]
100642013: vam6/Vps39-like protein [K20183]
105315617: vam6/Vps39-like protein [K20183]
100638922: vacuolar protein sorting-associated protein 41 homolog [K20184]
100634257: ras-related protein rab7-like [K07897; EC 3.6.5.2]
100635445: ornithine decarboxylase-like [K01581; EC 4.1.1.17]
100635571: antizyme inhibitor 2-like isoform X1 [K01581; EC 4.1.1.17]
100636209: carnitine O-palmitoyltransferase 1, liver isoform-like [K08765; EC 2.3.1.21]
100640741: carnitine O-palmitoyltransferase 1, liver isoform-like isoform X2 [K08765; EC 2.3.1.21]
100637439: cytochrome b-c1 complex subunit Rieske, mitochondrial-like [K00411; EC 7.1.1.8]
100639911: cytochrome b-c1 complex subunit Rieske, mitochondrial-like [K00411; EC 7.1.1.8]
100639948: NAD-dependent protein deacetylase sirtuin-1-like [K11411; EC 2.3.1.286]
100641835: gastric triacylglycerol lipase-like [K01052; EC 3.1.1.13]
100639093: group XV phospholipase A2-like [K06129; EC 3.1.1.5]
105311930: group XV phospholipase A2-like [K06129; EC 3.1.1.5]
100631385: solute carrier family 2, facilitated glucose transporter member 1-like [K07299]
100635856: tyrosine-protein phosphatase corkscrew-like [K07293; EC 3.1.3.48]
100638429: LOW QUALITY PROTEIN: tyrosine-protein phosphatase non-receptor type 11-like [K07293; EC 3.1.3.48]
